# Predicted complex BRAP-PRODH-SLC23A3
Organism: Homo sapiens
Complex Portal accession: CPX-25652

Components:
PRODH (Proline dehydrogenase 1, mitochondrial, UniProt O43272)
SLC23A3 (Solute carrier family 23 member 3, UniProt Q6PIS1)
BRAP (BRCA1-associated protein, UniProt Q7Z569)

hu.MAP: huMAP3_02930.1
Evidence: machine learning method evidence used in automatic assertion (ECO:0008004)